Organism: Virgisporangium ochraceum. Proteins placed by automatic annotation (unreviewed entries).

Member: 6-carboxytetrahydropterin synthase (EC 4.1.2.50). Genes: Voc01_089440 (A0A8J4A1F6), Voc01_032680 (A0A8J4EB48)
  7,8-dihydroneopterin 3'-triphosphate + H2O = 6-carboxy-5,6,7,8-tetrahydropterin + triphosphate + acetaldehyde + 2 H(+) [RHEA:27966]
Member: 7-carboxy-7-deazaguanine synthase (EC 4.3.99.3). Genes: queE (Voc01_089430, A0A8J4A2N4)
  6-carboxy-5,6,7,8-tetrahydropterin + H(+) = 7-carboxy-7-carbaguanine + NH4(+) [RHEA:27974]
Member: 7-cyano-7-deazaguanine synthase (EC 6.3.4.20). Genes: queC (Voc01_089420, A0A8J4A553)
  7-carboxy-7-carbaguanine + NH4(+) + 2 ATP = 7-cyano-7-carbaguanine + 2 AMP + 2 diphosphate + 2 H(+) [RHEA:27982]

Pathway: 7-cyano-7-deazaguanine biosynthesis (purine metabolism) in Virgisporangium ochraceum.
